Path2Models BMID000000140790: Fatty acid degradation
Organism: Brucella suis biovar 1 (strain 1330)
35 reactions and 23 genes.
The model assigns no subsystems; reactions are grouped by the KEGG pathway of their KEGG reaction, so a group may be only a fragment of its pathway. Arrows are two-way because the pipeline did not curate directions.

1. (S)-3-Hydroxybutanoyl-CoA hydro-lyase, EC 4.2.1.-, 4.2.1.116, 4.2.1.17, 4.2.1.55
   H2O + crotonoyl-CoA(4-) <-> (S)-3-hydroxybutanoyl-CoA(4-)  (intracellular)
   Genes: BR_RS10060 [BR2184] or BR_RS13750 [BRA0793]

2. (S)-3-Hydroxybutanoyl-CoA:NAD+ oxidoreductase, EC 1.1.1.157, 1.1.1.211, 1.1.1.35
   H(+) + NADH(2-) + acetoacetyl-CoA(4-) <-> (S)-3-hydroxybutanoyl-CoA(4-) + NAD(+)  (intracellular)
   Genes: BR_RS13750 [BRA0793] or BR_RS09060 [BR1969] or BR_RS11090 [BRA0223] or BR_RS15130 [BRA1086]

3. (S)-3-Hydroxybutanoyl-CoA 3-epimerase, EC 5.1.2.3
   (R)-3-hydroxybutanoyl-CoA(4-) <-> (S)-3-hydroxybutanoyl-CoA(4-)  (intracellular)
   Genes: BR_RS13750 [BRA0793]

4. (S)-hydroxyhexanoyl-CoA:NAD+ oxidoreductase, EC 1.1.1.211, 1.1.1.35
   H(+) + NADH(2-) + 3-oxohexanoyl-CoA <-> (S)-3-hydroxyhexanoyl-CoA + NAD(+)  (intracellular)
   Genes: BR_RS13750 [BRA0793]

5. (S)-Hydroxyhexanoyl-CoA hydro-lyase, EC 4.2.1.-, 4.2.1.17, 4.2.1.74
   H2O + trans-hex-2-enoyl-CoA <-> (S)-3-hydroxyhexanoyl-CoA  (intracellular)
   Genes: BR_RS10060 [BR2184] or BR_RS13750 [BRA0793]

6. (S)-hydroxyoctanoyl-CoA:NAD+ oxidoreductase, EC 1.1.1.211, 1.1.1.35
   H(+) + NADH(2-) + 3-oxooctanoyl-CoA <-> (S)-3-hydroxyoctanoyl-CoA + NAD(+)  (intracellular)
   Genes: BR_RS13750 [BRA0793]

7. (S)-Hydroxyoctanoyl-CoA hydro-lyase, EC 4.2.1.17, 4.2.1.74
   H2O + trans-oct-2-enoyl-CoA <-> (S)-3-hydroxyoctanoyl-CoA  (intracellular)
   Genes: BR_RS10060 [BR2184] or BR_RS13750 [BRA0793]

8. (S)-hydroxydecanoyl-CoA:NAD+ oxidoreductase, EC 1.1.1.211, 1.1.1.35
   H(+) + NADH(2-) + 3-oxodecanoyl-CoA <-> (S)-3-hydroxydecanoyl-CoA + NAD(+)  (intracellular)
   Genes: BR_RS13750 [BRA0793]

9. (S)-Hydroxydecanoyl-CoA hydro-lyase, EC 4.2.1.17, 4.2.1.74
   H2O + trans-dec-2-enoyl-CoA <-> (S)-3-hydroxydecanoyl-CoA  (intracellular)
   Genes: BR_RS10060 [BR2184] or BR_RS13750 [BRA0793]

10. (S)-3-hydroxydodecanoyl-CoA:NAD+ oxidoreductase, EC 1.1.1.211, 1.1.1.35
   H(+) + NADH(2-) + 3-oxolauroyl-CoA <-> (S)-3-hydroxylauroyl-CoA + NAD(+)  (intracellular)
   Genes: BR_RS13750 [BRA0793]

11. (S)-3-Hydroxydodecanoyl-CoA hydro-lyase, EC 4.2.1.17, 4.2.1.74
   H2O + trans-dodec-2-enoyl-CoA(4-) <-> (S)-3-hydroxylauroyl-CoA  (intracellular)
   Genes: BR_RS10060 [BR2184] or BR_RS13750 [BRA0793]

12. primary_alcohol:NAD+ oxidoreductase, EC 1.1.1.1, 1.1.1.71
   H(+) + NADH(2-) + aldehyde <-> NAD(+) + a primary alcohol  (intracellular)
   Genes: adhP [BR0203] or BR_RS03925 [BR0852] or BR_RS04910 [BR1061] or BR_RS11905 [BRA0401] or BR_RS13465 [BRA0734]

13. (S)-3-Hydroxytetradecanoyl-CoA:NAD+ oxidoreductase, EC 1.1.1.211, 1.1.1.35
   H(+) + NADH(2-) + 3-oxotetradecanoyl-CoA <-> (S)-3-hydroxytetradecanoyl-CoA + NAD(+)  (intracellular)
   Genes: BR_RS13750 [BRA0793]

14. (S)-3-Hydroxytetradecanoyl-CoA hydro-lyase, EC 4.2.1.17, 4.2.1.74
   H2O + trans-tetradec-2-enoyl-CoA <-> (S)-3-hydroxytetradecanoyl-CoA  (intracellular)
   Genes: BR_RS10060 [BR2184] or BR_RS13750 [BRA0793]

15. Aldehyde:NAD+ oxidoreductase, EC 1.2.1.3, 1.2.1.5
   H2O + aldehyde + NAD(+) <-> 2 H(+) + NADH(2-) + fatty acid anion  (intracellular)
   Genes: adh [BR0202] or BR_RS00965 [BR0210] or BR_RS13190 [BRA0673] or amaB [BRA0908] or BR_RS14800 [BRA1014]

16. (S)-3-Hydroxyhexadecanoyl-CoA:NAD+ oxidoreductase, EC 1.1.1.211, 1.1.1.35
   H(+) + NADH(2-) + 3-oxopalmitoyl-CoA(4-) <-> NAD(+) + (S)-3-hydroxypalmitoyl-CoA  (intracellular)
   Genes: BR_RS13750 [BRA0793]

17. (S)-3-Hydroxyhexadecanoyl-CoA hydro-lyase, EC 4.2.1.17, 4.2.1.74
   H2O + (E)-hexadec-2-enoyl-CoA <-> (S)-3-hydroxypalmitoyl-CoA  (intracellular)
   Genes: BR_RS10060 [BR2184] or BR_RS13750 [BRA0793]

18. rubredoxin:NAD+ oxidoreductase, EC 1.18.1.1, 1.18.1.3, 1.18.1.4
   H(+) + 2 a reduced rubredoxin + NAD(+) <-> NADH(2-) + 2 an oxidized rubredoxin  (intracellular)
   Genes: BR_RS13445 [BRA0729]

19. Butanoyl-CoA:oxygen 2-oxidoreductase, EC 1.3.3.6, 1.3.8.1, 1.3.8.7, 1.3.99.-, 1.3.99.2, 1.3.99.3
   H(+) + crotonoyl-CoA(4-) + FADH2 <-> H(+) + butanoyl-CoA + FAD  (intracellular)
   Genes: BR_RS01905 [BR0412]

20. butanoyl-CoA:acetyl-CoA C-butanoyltransferase, EC 2.3.1.155, 2.3.1.16, 2.3.1.9
   CoA + 3-oxohexanoyl-CoA <-> acetyl-CoA(4-) + butanoyl-CoA  (intracellular)
   Genes: BR_RS08160 [BR1772] or BR_RS12150 [BRA0448] or BR_RS13755 [BRA0794] or pcaF [BRA0636]

21. Hexanoyl-CoA:acetyl-CoA C-acyltransferase, EC 2.3.1.155, 2.3.1.16, 2.3.1.9
   CoA + 3-oxooctanoyl-CoA <-> acetyl-CoA(4-) + hexanoyl-CoA  (intracellular)
   Genes: pcaF [BRA0636]

22. Octanoyl-CoA:acetyl-CoA C-acyltransferase, EC 2.3.1.155, 2.3.1.16, 2.3.1.9
   CoA + 3-oxodecanoyl-CoA <-> acetyl-CoA(4-) + octanoyl-CoA(4-)  (intracellular)
   Genes: pcaF [BRA0636]

23. Decanoyl-CoA:acetyl-CoA C-acyltransferase, EC 2.3.1.155, 2.3.1.16, 2.3.1.9
   CoA + 3-oxolauroyl-CoA <-> acetyl-CoA(4-) + decanoyl-CoA  (intracellular)
   Genes: pcaF [BRA0636]

24. Lauroyl-CoA:acetyl-CoA C-acyltransferase, EC 2.3.1.155, 2.3.1.16, 2.3.1.9
   CoA + 3-oxotetradecanoyl-CoA <-> acetyl-CoA(4-) + lauroyl-CoA(4-)  (intracellular)
   Genes: pcaF [BRA0636]

25. myristoyl-CoA:acetylCoA C-myristoyltransferase, EC 2.3.1.155, 2.3.1.16, 2.3.1.9
   CoA + 3-oxopalmitoyl-CoA(4-) <-> acetyl-CoA(4-) + myristoyl-CoA(4-)  (intracellular)
   Genes: pcaF [BRA0636]

26. Acetyl-CoA:acetyl-CoA C-acetyltransferase, EC 2.3.1.16, 2.3.1.9
   CoA + acetoacetyl-CoA(4-) <-> 2 acetyl-CoA(4-)  (intracellular)
   Genes: BR_RS08160 [BR1772] or BR_RS12150 [BRA0448] or BR_RS13755 [BRA0794]

27. Tetradecanoyl-CoA:(acceptor) 2,3-oxidoreductase, EC 1.3.3.6, 1.3.8.7, 1.3.8.8, 1.3.8.9, 1.3.99.-, 1.3.99.13, 1.3.99.3
   H(+) + myristoyl-CoA(4-) + FAD <-> H(+) + FADH2 + trans-tetradec-2-enoyl-CoA  (intracellular)
   Genes: BR_RS01905 [BR0412]

28. Lauroyl-CoA:(acceptor) 2,3-oxidoreductase, EC 1.3.3.6, 1.3.8.7, 1.3.8.8, 1.3.99.-, 1.3.99.13, 1.3.99.3
   H(+) + lauroyl-CoA(4-) + FAD <-> H(+) + FADH2 + trans-dodec-2-enoyl-CoA(4-)  (intracellular)
   Genes: BR_RS01905 [BR0412]

29. Decanoyl-CoA:(acceptor) 2,3-oxidoreductase, EC 1.3.3.6, 1.3.8.7, 1.3.8.8, 1.3.99.-, 1.3.99.13, 1.3.99.3
   H(+) + FADH2 + trans-dec-2-enoyl-CoA <-> H(+) + decanoyl-CoA + FAD  (intracellular)
   Genes: BR_RS01905 [BR0412]

30. Octanoyl-CoA:oxygen 2-oxidoreductase, EC 1.3.3.6, 1.3.8.7, 1.3.8.8, 1.3.99.-, 1.3.99.13, 1.3.99.3
   H(+) + octanoyl-CoA(4-) + FAD <-> H(+) + FADH2 + trans-oct-2-enoyl-CoA  (intracellular)
   Genes: BR_RS01905 [BR0412]

31. Hexanoyl-CoA:(acceptor) 2,3-oxidoreductase, EC 1.3.3.6, 1.3.8.1, 1.3.8.7, 1.3.8.8, 1.3.99.-, 1.3.99.13, 1.3.99.2, 1.3.99.3
   H(+) + FADH2 + trans-hex-2-enoyl-CoA <-> H(+) + hexanoyl-CoA + FAD  (intracellular)
   Genes: BR_RS01905 [BR0412]

32. cis,cis-3,6-Dodecadienoyl-CoA delta3-cis-delta2-trans-isomerase, EC 5.3.3.8
   trans,cis-Lauro-2,6-dienoyl-CoA <-> cis,cis-3,6-Dodecadienoyl-CoA  (intracellular)
   Genes: BR_RS13750 [BRA0793]

33. Glutaryl-CoA:(acceptor) 2,3-oxidoreductase (decarboxylating), EC 1.3.8.6, 1.3.99.7
   H(+) + CO(2) + crotonoyl-CoA(4-) + FADH2 <-> 2 H(+) + glutaryl-CoA(5-) + FAD  (intracellular)
   Genes: BR_RS05040 [BR1085]

34. Palmitoyl-CoA:oxygen 2-oxidoreductase, EC 1.3.3.6, 1.3.8.7, 1.3.8.8, 1.3.8.9, 1.3.99.-, 1.3.99.13, 1.3.99.3
   H(+) + palmitoyl-CoA + FAD <-> H(+) + FADH2 + (E)-hexadec-2-enoyl-CoA  (intracellular)
   Genes: BR_RS01905 [BR0412]

35. Palmitate:CoA ligase (AMP-forming), EC 6.2.1.12, 6.2.1.3
   diphosphate(3-) + AMP + palmitoyl-CoA <-> palmitate + CoA + ATP  (intracellular)
   Genes: BR_RS01360 [BR0289]

Genes: BR_RS13750, BR_RS09060, BR_RS11090, BR_RS15130, BR_RS10060, BR_RS01905, BR_RS08160, BR_RS12150, BR_RS13755, pcaF, adhP, BR_RS03925, BR_RS04910, BR_RS11905, BR_RS13465, BR_RS05040, adh, BR_RS00965, BR_RS13190, amaB, BR_RS14800, BR_RS01360, BR_RS13445